Organism: Setaria viridis
Source: MapMan bin assignment (PLAZA 5.0)

Genes assigned to this bin (2):
- LOC117838890 (lysine-specific demethylase JMJ706)
- LOC117834010 (lysine-specific demethylase JMJ706)

MapMan bin: Chromatin organisation > post-translational histone modification > histone lysine methylation > JmjC group histone demethylase activities > histone demethylase (PKDM8)
Identifier: 12.3.3.8.5
Parent bin: Chromatin organisation > post-translational histone modification > histone lysine methylation > JmjC group histone demethylase activities
